MapMan bin: Protein modification > phosphorylation > CAMK protein kinase superfamily > SNF1-related SnRK1 kinase complex > regulatory subunit betagamma
Species: Arabidopsis thaliana
Database: MapMan bin assignment (MapMan store resource 532)
Identifier: 18.4.5.1.4
Parent bin: Protein modification > phosphorylation > CAMK protein kinase superfamily > SNF1-related SnRK1 kinase complex

Genes assigned to this bin (1):
- SNF4 (sucrose nonfermenting-like protein)
